Sevir.5G310000 targets
Setaria viridis, PlantRegMap

Method: promoter scan with the factor's binding motif, no further support

Genes with the motif in their promoter (398):
Sevir.5G345500 Sevir.7G160700 Sevir.4G169800 Sevir.9G257600 Sevir.4G168500 Sevir.2G185400 Sevir.4G120700 Sevir.2G219400 Sevir.6G070700 Sevir.1G357200 Sevir.6G153100 Sevir.9G164400 Sevir.2G417500 Sevir.8G059600 Sevir.2G219900 Sevir.5G376000 Sevir.3G224000 Sevir.6G152600 Sevir.5G023600 Sevir.2G076000 Sevir.9G267300 Sevir.7G163200 Sevir.2G300500 Sevir.3G397100 Sevir.8G230500
Sevir.4G197200 Sevir.5G156600 Sevir.1G260800 Sevir.8G107600 Sevir.8G043000 Sevir.1G173400 Sevir.9G386700 Sevir.5G211800 Sevir.2G135500 Sevir.5G303300 Sevir.1G289700 Sevir.2G315700 Sevir.5G432500 Sevir.2G100000 Sevir.1G245500 Sevir.7G339500 Sevir.3G234600 Sevir.5G318400 Sevir.4G035000 Sevir.8G049500 Sevir.4G140700 Sevir.7G300500 Sevir.2G342100 Sevir.5G226100 Sevir.4G164200
Sevir.1G123100 Sevir.4G042300 Sevir.5G224100 Sevir.5G046600 Sevir.3G167300 Sevir.4G111300 Sevir.9G039400 Sevir.7G279500 Sevir.2G064600 Sevir.9G164700 Sevir.7G012000 Sevir.2G009700 Sevir.3G014800 Sevir.5G100300 Sevir.8G120800 Sevir.7G323600 Sevir.9G326200 Sevir.2G261900 Sevir.8G103700 Sevir.3G138300 Sevir.1G311400 Sevir.8G089400 Sevir.8G251700 Sevir.9G086200 Sevir.7G024600
Sevir.6G019400 Sevir.6G154600 Sevir.9G550300 Sevir.2G424100 Sevir.7G332900 Sevir.9G217500 Sevir.1G045600 Sevir.5G359900 Sevir.1G301800 Sevir.2G262900 Sevir.2G093800 Sevir.9G128300 Sevir.1G289600 Sevir.9G280600 Sevir.3G375300 Sevir.2G016400 Sevir.7G045500 Sevir.8G124600 Sevir.8G201900 Sevir.1G309100 Sevir.7G250000 Sevir.3G338600 Sevir.5G125400 Sevir.5G223800 Sevir.5G359500
Sevir.2G440400 Sevir.2G051400 Sevir.7G193600 Sevir.5G046100 Sevir.6G177700 Sevir.4G013300 Sevir.4G295200 Sevir.7G161100 Sevir.1G272900 Sevir.3G281900 Sevir.9G259300 Sevir.5G197700 Sevir.4G155900 Sevir.8G211500 Sevir.8G187200 Sevir.3G241900 Sevir.8G190700 Sevir.1G016900 Sevir.5G256500 Sevir.1G246000 Sevir.7G214700 Sevir.6G105700 Sevir.1G219000 Sevir.3G175500 Sevir.3G057400
Sevir.2G125500 Sevir.5G338200 Sevir.3G050100 Sevir.8G089800 Sevir.4G203000 Sevir.2G266300 Sevir.9G547900 Sevir.9G056100 Sevir.2G166700 Sevir.9G158700 Sevir.7G064200 Sevir.1G152100 Sevir.5G190300 Sevir.8G093400 Sevir.6G141700 Sevir.9G278600 Sevir.6G149600 Sevir.5G153100 Sevir.8G144400 Sevir.6G153400 Sevir.6G067200 Sevir.8G057500 Sevir.6G249000 Sevir.4G106600 Sevir.1G358700
Sevir.3G054500 Sevir.6G077500 Sevir.2G309600 Sevir.9G521000 Sevir.8G159600 Sevir.7G130000 Sevir.9G288500 Sevir.8G092700 Sevir.2G186000 Sevir.2G320000 Sevir.8G064300 Sevir.9G387100 Sevir.9G427000 Sevir.8G207700 Sevir.4G173500 Sevir.2G178200 Sevir.2G008000 Sevir.4G179800 Sevir.2G423300 Sevir.4G132400 Sevir.6G197700 Sevir.4G003200 Sevir.6G177800 Sevir.3G361500 Sevir.2G400700
Sevir.6G155000 Sevir.7G101900 Sevir.3G184700 Sevir.5G223300 Sevir.5G259100 Sevir.9G220400 Sevir.9G040100 Sevir.9G038400 Sevir.3G277700 Sevir.9G138800 Sevir.6G021300 Sevir.6G219200 Sevir.6G153300 Sevir.9G541900 Sevir.2G393100 Sevir.4G237100 Sevir.2G100900 Sevir.7G279600 Sevir.4G034100 Sevir.4G261700 Sevir.8G246000 Sevir.9G506800 Sevir.9G280900 Sevir.7G059000 Sevir.5G165900
Sevir.3G363900 Sevir.1G102400 Sevir.8G230600 Sevir.4G096900 Sevir.2G373500 Sevir.9G352000 Sevir.7G245700 Sevir.2G041200 Sevir.7G306000 Sevir.8G239600 Sevir.6G203700 Sevir.4G013100 Sevir.4G252600 Sevir.2G209500 Sevir.7G262200 Sevir.3G421800 Sevir.6G027400 Sevir.2G276300 Sevir.4G115000 Sevir.3G037500 Sevir.9G536000 Sevir.1G321800 Sevir.9G396600 Sevir.J000300 Sevir.7G017100
Sevir.3G177600 Sevir.8G086200 Sevir.5G352300 Sevir.7G299700 Sevir.1G245200 Sevir.7G310300 Sevir.J009200 Sevir.9G178000 Sevir.3G082000 Sevir.6G206600 Sevir.2G287400 Sevir.5G175200 Sevir.9G217700 Sevir.9G477600 Sevir.5G129200 Sevir.2G179800 Sevir.9G002900 Sevir.9G348900 Sevir.1G253000 Sevir.7G317000 Sevir.9G545800 Sevir.2G193700 Sevir.9G072600 Sevir.2G423200 Sevir.7G052400
Sevir.6G016300 Sevir.9G058300 Sevir.9G557000 Sevir.5G322900 Sevir.9G244400 Sevir.2G048300 Sevir.8G026400 Sevir.2G057500 Sevir.5G146800 Sevir.3G175900 Sevir.9G032800 Sevir.4G119500 Sevir.8G135400 Sevir.2G294100 Sevir.5G114800 Sevir.3G222000 Sevir.4G107500 Sevir.3G395200 Sevir.9G561000 Sevir.3G387000 Sevir.5G454000 Sevir.7G320000 Sevir.9G237100 Sevir.4G100000 Sevir.3G124700
Sevir.6G208200 Sevir.2G456100 Sevir.4G275500 Sevir.3G013500 Sevir.7G198300 Sevir.3G402000 Sevir.2G222900 Sevir.1G093800 Sevir.7G320200 Sevir.5G473900 Sevir.7G230000 Sevir.2G015500 Sevir.9G221400 Sevir.2G067300 Sevir.3G346100 Sevir.6G234000 Sevir.5G272400 Sevir.5G200600 Sevir.7G007100 Sevir.3G181200 Sevir.1G290700 Sevir.8G181300 Sevir.6G137500 Sevir.5G148500 Sevir.3G371900
Sevir.9G390200 Sevir.4G237000 Sevir.7G124100 Sevir.7G248600 Sevir.3G017500 Sevir.2G146100 Sevir.8G027500 Sevir.5G049900 Sevir.5G145600 Sevir.2G018600 Sevir.3G180700 Sevir.5G296900 Sevir.5G446600 Sevir.9G486600 Sevir.5G116200 Sevir.9G427900 Sevir.9G265700 Sevir.2G328500 Sevir.5G154900 Sevir.1G070000 Sevir.2G158800 Sevir.8G251100 Sevir.7G337700 Sevir.1G036800 Sevir.6G134500
Sevir.6G045200 Sevir.5G324100 Sevir.1G149000 Sevir.5G105100 Sevir.8G026500 Sevir.4G042800 Sevir.7G120200 Sevir.J010500 Sevir.7G076900 Sevir.1G145200 Sevir.7G224900 Sevir.3G244900 Sevir.9G560100 Sevir.1G165500 Sevir.7G334500 Sevir.9G228000 Sevir.5G116300 Sevir.9G455800 Sevir.7G017200 Sevir.6G154700 Sevir.4G197900 Sevir.9G280500 Sevir.9G347500 Sevir.2G050500 Sevir.2G005300
Sevir.9G161900 Sevir.6G106000 Sevir.5G335900 Sevir.3G006400 Sevir.7G141600 Sevir.3G038300 Sevir.7G308400 Sevir.7G289600 Sevir.8G256500 Sevir.9G517300 Sevir.7G059300 Sevir.2G108800 Sevir.5G255500 Sevir.9G111300 Sevir.1G042700 Sevir.9G155500 Sevir.1G102300 Sevir.1G136200 Sevir.1G204400 Sevir.8G238800 Sevir.2G266400 Sevir.5G398400 Sevir.9G185900 Sevir.7G245800 Sevir.9G426500
Sevir.3G221500 Sevir.6G252900 Sevir.3G275500 Sevir.2G097400 Sevir.2G410500 Sevir.8G230400 Sevir.2G220000 Sevir.6G093600 Sevir.8G258500 Sevir.3G012200 Sevir.3G306900 Sevir.9G236200 Sevir.6G112400 Sevir.3G337400 Sevir.9G014500 Sevir.1G191600 Sevir.2G235900 Sevir.J004700 Sevir.8G012900 Sevir.6G174100 Sevir.2G170900 Sevir.4G121200 Sevir.2G064000
